Protein biosynthesis > ribosome biogenesis > large ribosomal subunit (LSU) > LSU proteome > component RPL37
Populus trichocarpa, MapMan bin assignment (PLAZA 5.0)

Identifier: 17.1.2.1.39
Parent bin: Protein biosynthesis > ribosome biogenesis > large ribosomal subunit (LSU) > LSU proteome

Genes assigned to this bin (4):
LOC7495722, LOC7458981, LOC7470555, LOC7483529
